Clusters of the STRING functional association network
Organism: Lactuca sativa

Mixed, incl. PIK-related kinase, FAT, and Gamma interferon inducible lysosomal thiol reductase GILT: LSAT_4X84081, LSAT_7X13800, LSAT_4X64741, LSAT_5X92280, LSAT_8X72380, LSAT_4X73401, LSAT_4X63420, LSAT_1X32360, LSAT_5X184360, LSAT_1X16700, LSAT_3X84821, LSAT_2X21740, LSAT_2X84561, LSAT_9X117501, LSAT_4X180900, LSAT_5X174381, LSAT_5X174401
Pumilio homology domain, and S-adenosyl-L-methionine transport: LSAT_4X40041, LSAT_4X40021, LSAT_3X52040, LSAT_1X119501, LSAT_1X13480, LSAT_8X13741
Gamma interferon inducible lysosomal thiol reductase GILT, and Armadillo/beta-catenin-like repeats: LSAT_4X84081, LSAT_7X13800, LSAT_8X72380, LSAT_4X73401, LSAT_4X63420, LSAT_1X32360, LSAT_3X84821, LSAT_2X84561, LSAT_9X117501, LSAT_4X180900, LSAT_5X174381, LSAT_5X174401
Armadillo/beta-catenin-like repeats: LSAT_4X84081, LSAT_4X73401, LSAT_1X32360, LSAT_9X117501, LSAT_4X180900
Membrane associated eicosanoid/glutathione metabolism-like domain superfamily, and Armadillo repeat protein ABAP1/ARIA: LSAT_3X11340, LSAT_5X96540, LSAT_6X9960, LSAT_2X72161, LSAT_2X72121, LSAT_6X94120
K+ potassium transporter: LSAT_4X56781, LSAT_5X35380, LSAT_3X108001, LSAT_8X118021, LSAT_4X137320
Multidrug and toxic compound extrusion family, eukaryotic, and Multi antimicrobial extrusion protein DinF-like: LSAT_4X158221, LSAT_4X15781, LSAT_4X88241, LSAT_7X15900, LSAT_7X17841, LSAT_4X134960, LSAT_9X104140, LSAT_5X150041, LSAT_4X115801, LSAT_7X39400, LSAT_3X29000, LSAT_1X66080, LSAT_9X27320, LSAT_8X103420, LSAT_1X17500, LSAT_1X17540, LSAT_1X17521, LSAT_1X17460, LSAT_1X83080, LSAT_1X83120, LSAT_1X33201, LSAT_9X97780, LSAT_9X97840, LSAT_1X27801, LSAT_8X98201, LSAT_8X98340, LSAT_4X148580, LSAT_8X41720, LSAT_5X8401, LSAT_6X105880, LSAT_2X2200, LSAT_4X38920, LSAT_4X60660, LSAT_4X60721, LSAT_4X77200, LSAT_4X77220, LSAT_7X11501, LSAT_7X11581, LSAT_3X43900, LSAT_8X75520, LSAT_9X37881, LSAT_6X96340, LSAT_4X59441, LSAT_4X59521, LSAT_2X5161, LSAT_6X58181
Multidrug and toxic compound extrusion family, eukaryotic: LSAT_4X15781, LSAT_4X88241, LSAT_7X15900, LSAT_7X17841, LSAT_4X134960, LSAT_5X150041, LSAT_4X115801, LSAT_7X39400, LSAT_3X29000, LSAT_1X66080, LSAT_9X27320, LSAT_8X103420, LSAT_1X17500, LSAT_1X17540, LSAT_1X17521, LSAT_1X17460, LSAT_1X83080, LSAT_1X83120, LSAT_1X33201, LSAT_9X97780, LSAT_9X97840, LSAT_1X27801, LSAT_8X98340, LSAT_4X148580, LSAT_8X41720, LSAT_5X8401, LSAT_6X105880, LSAT_2X2200, LSAT_4X38920, LSAT_4X60660, LSAT_4X60721, LSAT_4X77200, LSAT_4X77220, LSAT_7X11501, LSAT_7X11581, LSAT_3X43900, LSAT_9X37881, LSAT_6X96340, LSAT_4X59441, LSAT_4X59521, LSAT_6X58181
Multidrug and toxic compound extrusion family, eukaryotic, and Multi antimicrobial extrusion protein DinF-like: LSAT_4X88241, LSAT_7X15900, LSAT_7X17841, LSAT_4X134960, LSAT_5X150041, LSAT_4X115801, LSAT_7X39400, LSAT_3X29000, LSAT_1X66080, LSAT_9X27320, LSAT_8X103420, LSAT_1X17500, LSAT_1X17540, LSAT_1X17521, LSAT_1X17460, LSAT_1X83080, LSAT_1X83120, LSAT_1X33201, LSAT_9X97780, LSAT_9X97840, LSAT_1X27801, LSAT_8X98340, LSAT_4X148580, LSAT_5X8401, LSAT_6X105880, LSAT_2X2200, LSAT_4X38920, LSAT_4X60660, LSAT_4X77220, LSAT_7X11501, LSAT_7X11581, LSAT_3X43900, LSAT_9X37881, LSAT_6X96340, LSAT_4X59521, LSAT_6X58181
Multidrug and toxic compound extrusion family, eukaryotic, and Multi antimicrobial extrusion protein DinF-like: LSAT_4X88241, LSAT_7X15900, LSAT_7X17841, LSAT_4X134960, LSAT_5X150041, LSAT_4X115801, LSAT_7X39400, LSAT_3X29000, LSAT_1X66080, LSAT_9X27320, LSAT_8X103420, LSAT_1X17540, LSAT_1X17521, LSAT_1X83080, LSAT_1X83120, LSAT_1X33201, LSAT_9X97780, LSAT_9X97840, LSAT_1X27801, LSAT_8X98340, LSAT_4X148580, LSAT_5X8401, LSAT_2X2200, LSAT_4X38920, LSAT_4X77220, LSAT_7X11501, LSAT_7X11581, LSAT_3X43900, LSAT_9X37881, LSAT_6X96340, LSAT_6X58181
MatE, and Polysaccharide biosynthesis C-terminal domain: LSAT_4X88241, LSAT_7X15900, LSAT_7X17841, LSAT_4X134960, LSAT_5X150041, LSAT_4X115801, LSAT_7X39400, LSAT_1X66080, LSAT_9X27320, LSAT_8X103420, LSAT_1X83080, LSAT_1X83120, LSAT_9X97780, LSAT_9X97840, LSAT_1X27801, LSAT_8X98340, LSAT_4X148580, LSAT_5X8401, LSAT_2X2200, LSAT_4X38920, LSAT_4X77220, LSAT_7X11501, LSAT_7X11581, LSAT_3X43900, LSAT_9X37881, LSAT_6X96340
Multidrug and toxic compound extrusion family, eukaryotic, and Nodulin-like: LSAT_4X88241, LSAT_5X150041, LSAT_4X115801, LSAT_7X39400, LSAT_1X83080, LSAT_1X83120, LSAT_8X98340, LSAT_5X8401, LSAT_4X38920, LSAT_4X77220, LSAT_7X11501, LSAT_7X11581
Multidrug and toxic compound extrusion family, eukaryotic, and Nodulin-like: LSAT_4X88241, LSAT_7X39400, LSAT_1X83120, LSAT_8X98340, LSAT_5X8401, LSAT_7X11501
MatE: LSAT_4X134960, LSAT_9X27320, LSAT_8X103420, LSAT_9X97780, LSAT_9X97840, LSAT_4X148580, LSAT_2X2200, LSAT_3X43900, LSAT_9X37881, LSAT_6X96340
Multi antimicrobial extrusion protein DinF-like, and Multidrug and toxic compound extrusion family, eukaryotic: LSAT_4X134960, LSAT_8X103420, LSAT_4X148580, LSAT_3X43900, LSAT_6X96340
CLU central domain, and Ras GTPase-activating protein-binding protein: LSAT_7X1141, LSAT_9X28580, LSAT_4X11780, LSAT_8X64840, LSAT_7X35520, LSAT_2X5021
Mixed, incl. DHH phosphoesterase superfamily, and Glycosyl hydrolases family 35: LSAT_4X158221, LSAT_9X104140, LSAT_8X98201, LSAT_8X75520, LSAT_2X5161
Mostly uncharacterized, incl. Domain of unknown function DUF547, and Protein of unknown function DUF829, TMEM53: LSAT_5X98841, LSAT_2X132361, LSAT_8X121240, LSAT_4X157381, LSAT_7X87121, LSAT_4X15820, LSAT_4X178521, LSAT_1X116221, LSAT_4X44700, LSAT_7X15281, LSAT_6X51820, LSAT_6X51800, LSAT_5X12101, LSAT_8X80840, LSAT_4X64720, LSAT_1X75580, LSAT_4X170421, LSAT_7X32261, LSAT_7X32500, LSAT_9X32260, LSAT_4X36381, LSAT_3X93700, LSAT_1X20380, LSAT_1X20300, LSAT_4X107280, LSAT_2X102720, LSAT_9X6101, LSAT_8X461, LSAT_8X2421, LSAT_2X87661, LSAT_8X124761, LSAT_4X135300, LSAT_8X151061, LSAT_9X109221, LSAT_8X84620, LSAT_3X82480, LSAT_8X115100, LSAT_4X120320, LSAT_5X180101, LSAT_3X33481, LSAT_9X2341, LSAT_5X135921, LSAT_4X155080, LSAT_4X113580, LSAT_3X15981, LSAT_2X20300, LSAT_8X35861, LSAT_4X69021, LSAT_4X147180, LSAT_7X107260, LSAT_2X103660, LSAT_9X117941, LSAT_3X117620, LSAT_7X33421, LSAT_4X6680, LSAT_4X9600, LSAT_5X118181, LSAT_5X163161, LSAT_5X10540, LSAT_1X89400
Mostly uncharacterized, incl. Domain of unknown function DUF547, and Protein of unknown function DUF829, TMEM53: LSAT_5X98841, LSAT_2X132361, LSAT_4X157381, LSAT_7X87121, LSAT_4X178521, LSAT_1X116221, LSAT_4X44700, LSAT_7X15281, LSAT_6X51820, LSAT_6X51800, LSAT_5X12101, LSAT_8X80840, LSAT_4X64720, LSAT_4X170421, LSAT_7X32261, LSAT_7X32500, LSAT_9X32260, LSAT_4X36381, LSAT_3X93700, LSAT_1X20380, LSAT_1X20300, LSAT_4X107280, LSAT_9X6101, LSAT_8X461, LSAT_8X2421, LSAT_2X87661, LSAT_8X124761, LSAT_4X135300, LSAT_9X109221, LSAT_8X84620, LSAT_3X82480, LSAT_8X115100, LSAT_4X120320, LSAT_3X33481, LSAT_9X2341, LSAT_4X155080, LSAT_4X113580, LSAT_3X15981, LSAT_2X20300, LSAT_8X35861, LSAT_4X69021, LSAT_4X147180, LSAT_7X107260, LSAT_2X103660, LSAT_9X117941, LSAT_3X117620, LSAT_7X33421, LSAT_4X6680, LSAT_4X9600, LSAT_5X118181, LSAT_5X10540, LSAT_1X89400
Mostly uncharacterized, incl. Domain of unknown function DUF547, and Protein of unknown function DUF829, TMEM53: LSAT_5X98841, LSAT_2X132361, LSAT_4X157381, LSAT_7X87121, LSAT_4X178521, LSAT_4X44700, LSAT_6X51820, LSAT_6X51800, LSAT_5X12101, LSAT_4X64720, LSAT_4X170421, LSAT_7X32261, LSAT_7X32500, LSAT_9X32260, LSAT_4X36381, LSAT_3X93700, LSAT_1X20380, LSAT_1X20300, LSAT_4X107280, LSAT_9X6101, LSAT_8X2421, LSAT_2X87661, LSAT_8X124761, LSAT_4X135300, LSAT_9X109221, LSAT_8X84620, LSAT_3X82480, LSAT_8X115100, LSAT_4X120320, LSAT_3X33481, LSAT_9X2341, LSAT_4X155080, LSAT_4X113580, LSAT_3X15981, LSAT_2X20300, LSAT_8X35861, LSAT_4X69021, LSAT_4X147180, LSAT_7X107260, LSAT_2X103660, LSAT_9X117941, LSAT_3X117620, LSAT_7X33421, LSAT_4X9600, LSAT_5X118181, LSAT_5X10540, LSAT_1X89400
Mostly uncharacterized, incl. Domain of unknown function DUF547, and Protein of unknown function DUF829, TMEM53: LSAT_5X98841, LSAT_4X157381, LSAT_7X87121, LSAT_4X178521, LSAT_4X44700, LSAT_6X51820, LSAT_6X51800, LSAT_5X12101, LSAT_4X64720, LSAT_7X32261, LSAT_7X32500, LSAT_9X32260, LSAT_4X36381, LSAT_3X93700, LSAT_1X20300, LSAT_4X107280, LSAT_9X6101, LSAT_8X2421, LSAT_8X124761, LSAT_4X135300, LSAT_9X109221, LSAT_8X84620, LSAT_3X82480, LSAT_3X33481, LSAT_9X2341, LSAT_4X155080, LSAT_4X113580, LSAT_3X15981, LSAT_2X20300, LSAT_8X35861, LSAT_4X69021, LSAT_4X147180, LSAT_7X107260, LSAT_2X103660, LSAT_9X117941, LSAT_3X117620, LSAT_7X33421, LSAT_4X9600, LSAT_5X118181, LSAT_5X10540, LSAT_1X89400
Mixed, incl. Domain of unknown function DUF547, and Protein of unknown function DUF829, TMEM53: LSAT_5X98841, LSAT_4X157381, LSAT_7X87121, LSAT_4X178521, LSAT_4X44700, LSAT_6X51820, LSAT_6X51800, LSAT_5X12101, LSAT_4X64720, LSAT_7X32261, LSAT_9X32260, LSAT_4X36381, LSAT_3X93700, LSAT_1X20300, LSAT_4X107280, LSAT_9X6101, LSAT_8X2421, LSAT_4X135300, LSAT_8X84620, LSAT_3X82480, LSAT_3X33481, LSAT_9X2341, LSAT_4X155080, LSAT_3X15981, LSAT_2X20300, LSAT_8X35861, LSAT_4X69021, LSAT_4X147180, LSAT_7X107260, LSAT_9X117941, LSAT_7X33421, LSAT_4X9600, LSAT_5X118181
Mixed, incl. Domain of unknown function DUF547, and Protein of unknown function DUF829, TMEM53: LSAT_4X157381, LSAT_7X87121, LSAT_4X178521, LSAT_4X44700, LSAT_6X51820, LSAT_6X51800, LSAT_5X12101, LSAT_4X64720, LSAT_7X32261, LSAT_9X32260, LSAT_4X36381, LSAT_3X93700, LSAT_4X107280, LSAT_9X6101, LSAT_8X2421, LSAT_4X135300, LSAT_8X84620, LSAT_3X82480, LSAT_3X33481, LSAT_9X2341, LSAT_4X155080, LSAT_3X15981, LSAT_8X35861, LSAT_4X69021, LSAT_4X147180, LSAT_9X117941, LSAT_7X33421, LSAT_5X118181
Mixed, incl. Protein of unknown function DUF716, and Brain development: LSAT_4X44700, LSAT_6X51820, LSAT_6X51800, LSAT_5X12101, LSAT_4X64720, LSAT_9X32260, LSAT_4X107280, LSAT_4X135300, LSAT_8X84620, LSAT_9X2341, LSAT_8X35861, LSAT_4X69021, LSAT_9X117941
Mixed, incl. Brain development, and Mediator of RNA polymerase II transcription subunit 26a/b-like: LSAT_6X51820, LSAT_5X12101, LSAT_9X32260, LSAT_4X107280, LSAT_4X135300, LSAT_9X2341, LSAT_8X35861
Mixed, incl. Ribosomal protein L29e, and Ribosomal protein L27e: LSAT_3X22520, LSAT_6X114300, LSAT_5X4380, LSAT_8X22940, LSAT_3X28360
Mixed, incl. Domain of unknown function DUF547, and Protein of unknown function DUF829, TMEM53: LSAT_4X157381, LSAT_7X87121, LSAT_4X178521, LSAT_7X32261, LSAT_3X93700, LSAT_8X2421, LSAT_3X82480, LSAT_3X33481, LSAT_3X15981, LSAT_4X147180, LSAT_7X33421, LSAT_5X118181
Mixed, incl. Ternary complex factor MIP1, leucine-zipper, and Lysosomal oligosaccharide catabolism: LSAT_4X157381, LSAT_4X178521, LSAT_3X82480, LSAT_3X15981, LSAT_7X33421, LSAT_5X118181
Mixed, incl. DEP domain, and Protein of unknown function DUF829, TMEM53: LSAT_7X87121, LSAT_7X32261, LSAT_3X93700, LSAT_3X33481, LSAT_4X147180
Mixed, incl. Palmitoyl hydrolase activity, and Protein of unknown function DUF829, TMEM53: LSAT_5X98841, LSAT_1X20300, LSAT_2X20300, LSAT_7X107260, LSAT_4X9600
Mixed, incl. Sterile alpha motif., and Ternary complex factor MIP1, leucine-zipper: LSAT_7X32500, LSAT_8X124761, LSAT_9X109221, LSAT_4X113580, LSAT_3X117620, LSAT_5X10540
Mixed, incl. Dodecanoyl-[acyl-carrier-protein] hydrolase activity, and OTU-like cysteine protease: LSAT_8X121240, LSAT_4X15820, LSAT_1X75580, LSAT_2X102720, LSAT_8X151061, LSAT_5X180101, LSAT_5X135921, LSAT_5X163161
Mixed, incl. Organic solute transporter Ostalpha, and Copine: LSAT_1X30260, LSAT_7X2120, LSAT_4X84480, LSAT_2X135121, LSAT_9X1760, LSAT_7X22161, LSAT_8X99301, LSAT_7X60120, LSAT_5X78781, LSAT_4X34281, LSAT_3X39640, LSAT_9X84121, LSAT_4X95040, LSAT_5X102980, LSAT_3X65541, LSAT_7X106380, LSAT_3X43821, LSAT_4X69600, LSAT_6X96501, LSAT_4X140940, LSAT_1X78641, LSAT_3X73720, LSAT_5X172941, LSAT_1X7381, LSAT_7X19981, LSAT_5X10060
Mixed, incl. Copine, and Organic solute transporter Ostalpha: LSAT_1X30260, LSAT_7X2120, LSAT_4X84480, LSAT_9X1760, LSAT_7X22161, LSAT_4X34281, LSAT_3X65541, LSAT_7X106380, LSAT_3X43821, LSAT_4X69600, LSAT_4X140940, LSAT_1X78641, LSAT_5X172941, LSAT_1X7381, LSAT_7X19981, LSAT_5X10060
Copine, and NADPH dehydrogenase activity: LSAT_9X1760, LSAT_4X140940, LSAT_1X78641, LSAT_5X172941, LSAT_5X10060
Organic solute transporter Ostalpha, and GH3 family: LSAT_7X2120, LSAT_4X34281, LSAT_3X65541, LSAT_7X106380, LSAT_4X69600
Branched-chain amino acid transmembrane transporter activity, and Golgi to plasma membrane protein transport: LSAT_8X99301, LSAT_7X60120, LSAT_5X78781, LSAT_4X95040, LSAT_5X102980, LSAT_3X73720
Mixed, incl. Proton-dependent oligopeptide transporter family, and Nucleoside transporter: LSAT_6X39741, LSAT_4X20501, LSAT_9X85480, LSAT_1X129780, LSAT_4X18981, LSAT_1X47221, LSAT_1X47261, LSAT_1X47281, LSAT_7X17800, LSAT_7X74820, LSAT_7X74260, LSAT_6X49900, LSAT_2X135941, LSAT_4X128040, LSAT_6X35001, LSAT_6X16520, LSAT_4X107140, LSAT_4X107160, LSAT_4X107200, LSAT_1X29461, LSAT_5X88901, LSAT_2X92861, LSAT_8X10000, LSAT_1X17781, LSAT_4X93140, LSAT_6X8160, LSAT_5X186481, LSAT_8X30141, LSAT_8X157640, LSAT_4X90461, LSAT_1X109280, LSAT_7X93341, LSAT_2X112080, LSAT_9X33061, LSAT_8X3001, LSAT_5X6401, LSAT_5X131001, LSAT_5X131941, LSAT_5X131021, LSAT_4X43101, LSAT_7X106501, LSAT_4X142580, LSAT_8X69840, LSAT_4X101760, LSAT_4X132460, LSAT_4X87381, LSAT_5X123841, LSAT_8X95941, LSAT_4X180600, LSAT_4X51020, LSAT_2X134840, LSAT_1X35361, LSAT_7X112301
Proton-dependent oligopeptide transporter family, and Rho termination factor, N-terminal: LSAT_9X85480, LSAT_4X18981, LSAT_1X47221, LSAT_1X47261, LSAT_7X74820, LSAT_7X74260, LSAT_6X49900, LSAT_4X128040, LSAT_4X107140, LSAT_4X107160, LSAT_4X107200, LSAT_2X92861, LSAT_1X17781, LSAT_6X8160, LSAT_8X30141, LSAT_1X109280, LSAT_2X112080, LSAT_9X33061, LSAT_5X131001, LSAT_5X131021, LSAT_4X43101, LSAT_4X142580, LSAT_4X101760, LSAT_4X132460, LSAT_5X123841, LSAT_8X95941, LSAT_4X180600, LSAT_2X134840, LSAT_1X35361
Proton-dependent oligopeptide transporter family: LSAT_9X85480, LSAT_1X47221, LSAT_1X47261, LSAT_7X74820, LSAT_7X74260, LSAT_6X49900, LSAT_4X107140, LSAT_4X107160, LSAT_4X107200, LSAT_2X92861, LSAT_9X33061, LSAT_4X43101, LSAT_4X101760, LSAT_4X132460, LSAT_4X180600, LSAT_2X134840
